One subsystem of EMBL GEMs Kribbella catacumbae DSM 19601, a genome-scale metabolic model of Kribbella catacumbae DSM 19601: 19 reactions and 15 genes.
The model file names no subsystems; reactions are grouped by the subsystem or pathway that their identifiers have in BiGG, VMH, KEGG or MetaCyc, so a group may be only a fragment of its pathway.

- L-Homoserine + Succinyl-CoA → CoA + O-Succinyl-L-homoserine in the cytosol. Homoserine O-succinyltransferase (EC 2.3.1.46), no gene assigned.
- L-Cysteine + O-Succinyl-L-homoserine → L-Cystathionine + H+ + Succinate in the cytosol. O-succinylhomoserine lyase (L-cysteine) (EC 2.5.1.48), encoded by WP_020390940.1.
- L-Cystathionine + H2O → 2-Oxobutanoate + L-Cysteine + Ammonium in the cytosol. Cystathionine g lyase (EC 4.4.1.1), encoded by WP_020390940.1.
- L-Cystathionine + H2O → L-Homocysteine + Ammonium + Pyruvate in the cytosol. Cystathionine b-lyase (EC 4.4.1.8), encoded by WP_020387312.1.
- S-Adenosyl-L-homocysteine + H2O ⇌ Adenosine + L-Homocysteine in the cytosol. Adenosylhomocysteinase (EC 3.3.1.1), encoded by WP_020389898.1.
- L-Homocysteine + L-Serine → L-Cystathionine + H2O in the cytosol. Cystathionine beta synthase (EC 4.2.1.22), encoded by WP_020391421.1.
- S-Adenosyl-L-methionine + L-Homocysteine → S-Adenosyl-L-homocysteine + H+ + L-Methionine in the cytosol. Homocysteine S-methyltransferase (EC 2.1.1.10), encoded by WP_020386429.1 or WP_026162940.1.
- S-Adenosyl-L-homocysteine + H2O → Adenine + S-Ribosyl-L-homocysteine in the cytosol. S-adenosylhomocysteine nucleosidase (EC 3.2.2.9), encoded by WP_040454627.1.
- S-Adenosyl-L-methionine + Cytosine ⇌ S-Adenosyl-L-homocysteine + H+ + 5-Methylcytosine in the cytosol. Cytosine 5 methyltransferase (EC 2.1.1.37), no gene assigned.
- ATP + H2O + L-Methionine → S-Adenosyl-L-methionine + Phosphate + Diphosphate in the cytosol. Methionine adenosyltransferase (EC 2.5.1.6), encoded by WP_020390693.1.
- H2O + L-Methionine → 2-Oxobutanoate + Ammonium + Methanethiol in the cytosol. Methionine g lyase (EC 4.4.1.11), encoded by WP_020390940.1.
- Hydrogen peroxide + L-Methionine → H2O + L-Methionine Sulfoxide in the cytosol. Methionine oxidation (spontaneous), spontaneous (no gene).
- L-Methionine Sulfoxide + Reduced thioredoxin → H2O + L-Methionine + Oxidized thioredoxin in the cytosol. L-methionine-S-oxide reductase (EC 1.8.4.14), encoded by (WP_020385197.1 and WP_020385491.1) or (WP_020385491.1 and WP_020385850.1) or (WP_020385491.1 and WP_020386744.1).
- Hydrogen peroxide + L-Methionine → H2O + L-methionine-R-sulfoxide in the cytosol. Methionine oxidation 2 (spontaneous), spontaneous (no gene).
- L-methionine-R-sulfoxide + Reduced thioredoxin → H2O + L-Methionine + Oxidized thioredoxin in the cytosol. L-methionine-R-sulfoxide reductase (EC 1.8.4.14), encoded by WP_020386300.1.
- 5-Methyltetrahydrofolate + L-Homocysteine → H+ + L-Methionine + 5,6,7,8-Tetrahydrofolate in the cytosol. Methionine synthase (EC 2.1.1.13), encoded by WP_020390026.1 or WP_026163332.1.
- 5-Methyltetrahydrofolate + L-Homocysteine → L-Methionine + 5,6,7,8-Tetrahydrofolate in the cytosol. METS (EC 2.1.1.13), encoded by WP_020390026.1 or WP_026163332.1.
- Hydrogen sulfide + O-Succinyl-L-homoserine → H+ + L-Homocysteine + Succinate in the cytosol. O-succinylhomoserine lyase (H2S) (EC 2.5.1.48), encoded by WP_020390940.1.
- H2O + O-Succinyl-L-homoserine → 2-Oxobutanoate + H+ + Ammonium + Succinate in the cytosol. O succinylhomoserine lyase  elimination   reversible (EC 4.2.99.9), encoded by WP_020390940.1.

Subsystem: Methionine Metabolism